# RNA processing > organelle machinery > ribonuclease activities > exoribonuclease (ERIL)

Organism: Solanum tuberosum
Source: MapMan bin assignment (PLAZA 5.0)

Genes assigned to this bin (1):
- LOC102599487 (uncharacterized exonuclease domain-containing protein At3g15140)

Identifier: 16.11.1.6
Parent bin: RNA processing > organelle machinery > ribonuclease activities
